Organism: Oryza sativa ssp. japonica
Source: MapMan bin assignment (PLAZA 5.0)

Genes assigned to this bin (5):
LOC4326280, LOC4326602, LOC4352459, LOC9272429, LOC4331953

MapMan bin: Vesicle trafficking > post-Golgi trafficking > clathrin coated vesicle (CCV) machinery > CCV accessory factor activities > clathrin uncoating protein (AUL)
Identifier: 22.3.1.8.4
Parent bin: Vesicle trafficking > post-Golgi trafficking > clathrin coated vesicle (CCV) machinery > CCV accessory factor activities
